Clusters of the STRING functional association network
Organism: Rosa chinensis

Mixed, incl. LysM domain, and TOR signaling: A0A2P6P5I5, A0A2P6PMD4, A0A2P6QGZ2, A0A2P6QL90, A0A2P6QLX5, A0A2P6SMU7
Mixed, incl. Protein of unknown function (DUF3339), and XH domain: A0A2P6PDZ1, A0A2P6QI74, A0A2P6QU76, A0A2P6RQS7, A0A2P6S6I8
Mixed, incl. Transcription factor VOZ1/VOZ2, and Dipeptidyl-peptidase activity: A0A2P6Q4C3, A0A2P6R998, A0A2P6RA72, A0A2P6RXP6, A0A2P6S7E8
Mixed, incl. Stress-induced protein Di19, C-terminal, and Alpha-Amylase Inhibitors (AAI), Lipid Transfer (LT) and Seed Storage (SS) Protein: A0A2P6PHU3, A0A2P6QAF9, A0A2P6QJ12, A0A2P6QYX5, A0A2P6RAE4, A0A2P6RMX3
Mixed, incl. Protein BPS1, and Dipeptidyl-peptidase activity: A0A2P6P5R0, A0A2P6PDV7, A0A2P6PR23, A0A2P6PX46, A0A2P6Q4D1, A0A2P6QJ49, A0A2P6QS56, A0A2P6R0H5, A0A2P6R825, A0A2P6RDK6, A0A2P6S792, A0A2P6S7A6, A0A2P6SNB8
Mixed, incl. LURP-one-related, and Synthesis of PIPs at the plasma membrane: A0A2P6P5R0, A0A2P6QS56, A0A2P6R825, A0A2P6RDK6, A0A2P6SNB8
Mostly uncharacterized, incl. Myeloid leukemia factor, and Focadhesin/RST1: A0A2P6P7X9, A0A2P6PRG2, A0A2P6PTB7, A0A2P6PU87, A0A2P6PUA6, A0A2P6PX72, A0A2P6Q226, A0A2P6QAQ8, A0A2P6QCU1, A0A2P6QEC3, A0A2P6QFF0, A0A2P6QMX0, A0A2P6R6P9, A0A2P6RMA1, A0A2P6RNB3, A0A2P6RXN7, A0A2P6RYY3, A0A2P6SEN5, A0A2P6SG02, A0A2P6SPL7
Mixed, incl. Focadhesin/RST1, and Myeloid leukemia factor: A0A2P6PRG2, A0A2P6PTB7, A0A2P6PU87, A0A2P6PUA6, A0A2P6PX72, A0A2P6Q226, A0A2P6QMX0, A0A2P6RYY3, A0A2P6SEN5, A0A2P6SG02
Mixed, incl. Protein NLP, and Cgr1-like: A0A2P6PRG2, A0A2P6PTB7, A0A2P6PUA6, A0A2P6PX72, A0A2P6RYY3
Mixed, incl. Myeloid leukemia factor, and Ubiquitin-conjugating enzyme E2-binding protein: A0A2P6P7X9, A0A2P6QEC3, A0A2P6QFF0, A0A2P6RMA1, A0A2P6RNB3, A0A2P6RXN7
Mostly uncharacterized, incl. 2,3-cyclic-nucleotide 3-phosphodiesterase: A0A2P6PQW4, A0A2P6RCI1, A0A2P6RCU3, A0A2P6RCV7, A0A2P6RG54, A0A2P6RPP4
Mixed, incl. Coiled-coil domain-containing protein 86, and Protein of unknown function DUF1138: A0A2P6PAY3, A0A2P6PG85, A0A2P6PI10, A0A2P6PL03, A0A2P6PRR0, A0A2P6PZ83, A0A2P6Q0H7, A0A2P6Q5I5, A0A2P6Q8T6, A0A2P6QAZ9, A0A2P6QD37, A0A2P6QEX1, A0A2P6QFJ2, A0A2P6QFM8, A0A2P6QFX5, A0A2P6QFY8, A0A2P6QGY1, A0A2P6QN41, A0A2P6QSA9, A0A2P6QSC1, A0A2P6QW91, A0A2P6QZ37, A0A2P6QZ69, A0A2P6QZJ9, A0A2P6R279, A0A2P6R3C3, A0A2P6R4V2, A0A2P6R788, A0A2P6R7A5, A0A2P6R7M9, A0A2P6R869, A0A2P6R8S7, A0A2P6R8T0, A0A2P6R8V2, A0A2P6RDC7, A0A2P6RE35, A0A2P6RE37, A0A2P6RFY3, A0A2P6RMK0, A0A2P6RR10, A0A2P6RRN3, A0A2P6RS23, A0A2P6RT48, A0A2P6S2C2, A0A2P6S3J2, A0A2P6S3J5, A0A2P6S7G4, A0A2P6S7V2, A0A2P6S7W0, A0A2P6SBQ7, A0A2P6SEA2
Mixed, incl. Coiled-coil domain-containing protein 86, and Protein of unknown function DUF1138: A0A2P6PAY3, A0A2P6PG85, A0A2P6PI10, A0A2P6PL03, A0A2P6PRR0, A0A2P6PZ83, A0A2P6Q0H7, A0A2P6Q8T6, A0A2P6QD37, A0A2P6QEX1, A0A2P6QFJ2, A0A2P6QFM8, A0A2P6QFX5, A0A2P6QFY8, A0A2P6QGY1, A0A2P6QN41, A0A2P6QSA9, A0A2P6QSC1, A0A2P6QW91, A0A2P6QZ69, A0A2P6QZJ9, A0A2P6R279, A0A2P6R3C3, A0A2P6R4V2, A0A2P6R788, A0A2P6R7A5, A0A2P6R7M9, A0A2P6R869, A0A2P6R8S7, A0A2P6R8T0, A0A2P6R8V2, A0A2P6RDC7, A0A2P6RE35, A0A2P6RE37, A0A2P6RFY3, A0A2P6RMK0, A0A2P6RR10, A0A2P6RRN3, A0A2P6RS23, A0A2P6RT48, A0A2P6S2C2, A0A2P6S7G4, A0A2P6S7V2, A0A2P6S7W0, A0A2P6SBQ7, A0A2P6SEA2
Mixed, incl. Coiled-coil domain-containing protein 86, and Protein of unknown function DUF1138: A0A2P6PAY3, A0A2P6PI10, A0A2P6PL03, A0A2P6PZ83, A0A2P6Q0H7, A0A2P6Q8T6, A0A2P6QD37, A0A2P6QEX1, A0A2P6QFJ2, A0A2P6QFM8, A0A2P6QFX5, A0A2P6QFY8, A0A2P6QGY1, A0A2P6QN41, A0A2P6QSA9, A0A2P6QW91, A0A2P6QZ69, A0A2P6QZJ9, A0A2P6R279, A0A2P6R3C3, A0A2P6R4V2, A0A2P6R788, A0A2P6R7A5, A0A2P6R7M9, A0A2P6R869, A0A2P6R8S7, A0A2P6R8T0, A0A2P6R8V2, A0A2P6RDC7, A0A2P6RE35, A0A2P6RE37, A0A2P6RFY3, A0A2P6RR10, A0A2P6RRN3, A0A2P6RS23, A0A2P6S2C2, A0A2P6S7G4, A0A2P6S7V2, A0A2P6S7W0, A0A2P6SBQ7, A0A2P6SEA2
Mixed, incl. Coiled-coil domain-containing protein 86, and Protein of unknown function DUF1138: A0A2P6PAY3, A0A2P6PI10, A0A2P6PL03, A0A2P6PZ83, A0A2P6Q0H7, A0A2P6Q8T6, A0A2P6QD37, A0A2P6QFJ2, A0A2P6QFM8, A0A2P6QFX5, A0A2P6QFY8, A0A2P6QGY1, A0A2P6QN41, A0A2P6QZ69, A0A2P6QZJ9, A0A2P6R3C3, A0A2P6R4V2, A0A2P6R788, A0A2P6R7A5, A0A2P6R8T0, A0A2P6R8V2, A0A2P6RDC7, A0A2P6RE35, A0A2P6RE37, A0A2P6RFY3, A0A2P6RR10, A0A2P6RRN3, A0A2P6RS23, A0A2P6S2C2, A0A2P6S7G4, A0A2P6S7V2, A0A2P6S7W0, A0A2P6SBQ7, A0A2P6SEA2
Mixed, incl. Cgr1-like, and Protein of unknown function DUF1138: A0A2P6PAY3, A0A2P6PL03, A0A2P6PZ83, A0A2P6Q0H7, A0A2P6Q8T6, A0A2P6QD37, A0A2P6QFJ2, A0A2P6QFM8, A0A2P6QFX5, A0A2P6QFY8, A0A2P6QN41, A0A2P6QZ69, A0A2P6QZJ9, A0A2P6R3C3, A0A2P6R4V2, A0A2P6R788, A0A2P6R8T0, A0A2P6RE35, A0A2P6RE37, A0A2P6RR10, A0A2P6RRN3, A0A2P6RS23, A0A2P6S2C2, A0A2P6S7G4, A0A2P6S7V2, A0A2P6S7W0, A0A2P6SBQ7
Mixed, incl. Cgr1-like, and Protein of unknown function DUF1138: A0A2P6PL03, A0A2P6PZ83, A0A2P6Q0H7, A0A2P6QD37, A0A2P6QFJ2, A0A2P6QFM8, A0A2P6QFX5, A0A2P6QN41, A0A2P6QZ69, A0A2P6QZJ9, A0A2P6R3C3, A0A2P6R4V2, A0A2P6R8T0, A0A2P6RE37, A0A2P6RR10, A0A2P6RRN3, A0A2P6RS23, A0A2P6S2C2, A0A2P6S7G4, A0A2P6S7V2, A0A2P6SBQ7
Mixed, incl. Cgr1-like, and Protein of unknown function DUF1138: A0A2P6Q0H7, A0A2P6QD37, A0A2P6QFJ2, A0A2P6QFM8, A0A2P6QN41, A0A2P6QZ69, A0A2P6QZJ9, A0A2P6R3C3, A0A2P6R4V2, A0A2P6R8T0, A0A2P6RE37, A0A2P6RR10, A0A2P6RRN3, A0A2P6RS23, A0A2P6S7G4
Mixed, incl. Cgr1-like, and Protein of unknown function DUF1138: A0A2P6Q0H7, A0A2P6QD37, A0A2P6QFJ2, A0A2P6QZ69, A0A2P6R4V2, A0A2P6R8T0, A0A2P6RE37, A0A2P6RRN3, A0A2P6RS23, A0A2P6S7G4
Mixed, incl. ELMO domain, and Alternative mRNA splicing, via spliceosome: A0A2P6QD37, A0A2P6QFJ2, A0A2P6R4V2, A0A2P6R8T0, A0A2P6RS23
Mixed, incl. Cyclic nucleotide-binding domain, and Protein of unknown function DUF1138: A0A2P6QFM8, A0A2P6QN41, A0A2P6QZJ9, A0A2P6R3C3, A0A2P6RR10
Mixed, incl. Protein of unknown function DUF1138, and Cgr1-like: A0A2P6PL03, A0A2P6PZ83, A0A2P6QFX5, A0A2P6S2C2, A0A2P6S7V2, A0A2P6SBQ7
Mostly uncharacterized, incl. 5-adenylylsulfate reductase-like 4/6, and Protein PYRICULARIA ORYZAE RESISTANCE 21: A0A2P6P230, A0A2P6P6L0, A0A2P6P8R5, A0A2P6P8S9, A0A2P6PIW6, A0A2P6PMM5, A0A2P6Q217, A0A2P6Q3L8, A0A2P6Q9A4, A0A2P6QI58, A0A2P6RMX2, A0A2P6RMX7, A0A2P6RMY3, A0A2P6RWP4, A0A2P6S7Z3
Mixed, incl. GET complex, and Spindle elongation: A0A2P6P230, A0A2P6PMM5, A0A2P6Q9A4, A0A2P6QI58, A0A2P6RMY3, A0A2P6RWP4
Mixed, incl. 5-adenylylsulfate reductase-like 4/6, and Disease resistance protein, RPW8-like: A0A2P6P8R5, A0A2P6P8S9, A0A2P6PIW6, A0A2P6RMX7, A0A2P6S7Z3
Mixed, incl. NEMP family, and Negative regulation of long-day photoperiodism, flowering: A0A2P6PCP5, A0A2P6PND3, A0A2P6QVK7, A0A2P6RP31, A0A2P6RXX9, A0A2P6RYW9
Mixed, incl. Chloroplast enhancing stress tolerance protein: A0A2P6PSE1, A0A2P6PUI8, A0A2P6Q7M3, A0A2P6Q7P1, A0A2P6Q7Q1, A0A2P6RRE6
Structural constituent of cell wall, and Rapid ALkalinization Factor: A0A2P6Q1S2, A0A2P6Q449, A0A2P6Q451, A0A2P6Q457, A0A2P6Q534, A0A2P6RJK0
Regulation of double-strand break repair via homologous recombination, and Leucine rich repeat: A0A2P6PDS0, A0A2P6PM93, A0A2P6QBN8, A0A2P6QM76, A0A2P6QMR3, A0A2P6RVI6, A0A2P6RWG6, A0A2P6RWH0, A0A2P6SA95, A0A2P6SKK1
Regulation of double-strand break repair via homologous recombination, and ADP binding: A0A2P6QBN8, A0A2P6RVI6, A0A2P6RWG6, A0A2P6RWH0, A0A2P6SKK1
VQ motif, and Ribosomal protein S6, plastid/chloroplast: A0A2P6PHP4, A0A2P6PIJ5, A0A2P6PPV0, A0A2P6PSA2, A0A2P6Q480, A0A2P6Q976, A0A2P6QZ97, A0A2P6R1N4, A0A2P6R5P1, A0A2P6R7L4, A0A2P6RDF6, A0A2P6REV2, A0A2P6RPB8, A0A2P6RTL6, A0A2P6RVX1, A0A2P6S0Q1, A0A2P6S532, A0A2P6SA62
VQ motif: A0A2P6PIJ5, A0A2P6Q480, A0A2P6Q976, A0A2P6R1N4, A0A2P6R7L4, A0A2P6RDF6, A0A2P6REV2, A0A2P6RPB8, A0A2P6RTL6, A0A2P6RVX1, A0A2P6S0Q1, A0A2P6SA62
VQ motif: A0A2P6PIJ5, A0A2P6Q976, A0A2P6R7L4, A0A2P6REV2, A0A2P6RTL6, A0A2P6S0Q1, A0A2P6SA62
VQ motif-containing protein 8/17/18/20/21/25, and VQ motif-containing protein 4/11/13/19/31/33: A0A2P6Q480, A0A2P6R1N4, A0A2P6RDF6, A0A2P6RPB8, A0A2P6RVX1
Mostly uncharacterized, incl. Protein of unknown function DUF2301, and Protein of unknown function DUF3755: A0A2P6P241, A0A2P6PKT5, A0A2P6QIG3, A0A2P6QU65, A0A2P6QWM6, A0A2P6R015, A0A2P6RC63, A0A2P6RI92, A0A2P6RTP6, A0A2P6S900, A0A2P6SIS2
Mixed, incl. Protein of unknown function DUF3755, and E3 ubiquitin-protein ligase MBR1/2-like: A0A2P6P241, A0A2P6QIG3, A0A2P6RC63, A0A2P6RI92, A0A2P6RTP6, A0A2P6SIS2
Mostly uncharacterized, incl. Protein of unknown function DUF2921, and Rhamnogalacturonate lyase: A0A2P6P4H3, A0A2P6P6S5, A0A2P6PA69, A0A2P6PAP8, A0A2P6PBP0, A0A2P6PG93, A0A2P6PGA2, A0A2P6PGA4, A0A2P6PQX4, A0A2P6PRX3, A0A2P6PWN8, A0A2P6PYM0, A0A2P6Q071, A0A2P6Q426, A0A2P6Q9K0, A0A2P6Q9U0, A0A2P6Q9V5, A0A2P6Q9W8, A0A2P6QAW0, A0A2P6QAW7, A0A2P6QAX1, A0A2P6QAY1, A0A2P6QE20, A0A2P6QE23, A0A2P6QE25, A0A2P6QHC9, A0A2P6QHF1, A0A2P6QK87, A0A2P6QX91, A0A2P6QXF9, A0A2P6QYW1, A0A2P6QZ90, A0A2P6QZ98, A0A2P6R0C1, A0A2P6R162, A0A2P6R330, A0A2P6R430, A0A2P6R7Y1, A0A2P6R7Y8, A0A2P6RI71, A0A2P6RS25, A0A2P6RZX2, A0A2P6S030, A0A2P6S3C3, A0A2P6S3C7, A0A2P6S4A1, A0A2P6S5U1, A0A2P6S935, A0A2P6SC15, A0A2P6SEL5, A0A2P6SKV2, A0A2P6SM55, A0A2P6SMI4, A0A2P6SMW0
Mostly uncharacterized, incl. Protein of unknown function DUF2921, and Oleosin: A0A2P6P4H3, A0A2P6P6S5, A0A2P6PA69, A0A2P6PBP0, A0A2P6PGA4, A0A2P6PQX4, A0A2P6PRX3, A0A2P6PWN8, A0A2P6PYM0, A0A2P6Q071, A0A2P6Q426, A0A2P6Q9K0, A0A2P6Q9U0, A0A2P6Q9V5, A0A2P6Q9W8, A0A2P6QAW0, A0A2P6QAW7, A0A2P6QAX1, A0A2P6QAY1, A0A2P6QE20, A0A2P6QE23, A0A2P6QHC9, A0A2P6QHF1, A0A2P6QK87, A0A2P6QX91, A0A2P6QXF9, A0A2P6QYW1, A0A2P6QZ98, A0A2P6R0C1, A0A2P6R162, A0A2P6R330, A0A2P6R430, A0A2P6R7Y1, A0A2P6R7Y8, A0A2P6RI71, A0A2P6RS25, A0A2P6RZX2, A0A2P6S030, A0A2P6S3C3, A0A2P6S3C7, A0A2P6S4A1, A0A2P6S5U1, A0A2P6SC15, A0A2P6SEL5, A0A2P6SKV2, A0A2P6SM55, A0A2P6SMI4, A0A2P6SMW0
Mostly uncharacterized, incl. Protein of unknown function DUF2921, and Oleosin: A0A2P6P4H3, A0A2P6P6S5, A0A2P6PBP0, A0A2P6PGA4, A0A2P6PQX4, A0A2P6PRX3, A0A2P6PWN8, A0A2P6PYM0, A0A2P6Q071, A0A2P6Q426, A0A2P6Q9K0, A0A2P6Q9V5, A0A2P6Q9W8, A0A2P6QAW0, A0A2P6QAW7, A0A2P6QAX1, A0A2P6QE20, A0A2P6QE23, A0A2P6QHC9, A0A2P6QK87, A0A2P6QX91, A0A2P6QXF9, A0A2P6QYW1, A0A2P6QZ98, A0A2P6R0C1, A0A2P6R162, A0A2P6R330, A0A2P6R430, A0A2P6R7Y1, A0A2P6R7Y8, A0A2P6RI71, A0A2P6RS25, A0A2P6RZX2, A0A2P6S030, A0A2P6S3C3, A0A2P6S3C7, A0A2P6S4A1, A0A2P6S5U1, A0A2P6SEL5, A0A2P6SKV2, A0A2P6SM55, A0A2P6SMI4, A0A2P6SMW0
Mostly uncharacterized, incl. Protein of unknown function DUF2921, and Mediator of RNA polymerase II transcription subunit 33A/B: A0A2P6P4H3, A0A2P6P6S5, A0A2P6PBP0, A0A2P6PGA4, A0A2P6PWN8, A0A2P6PYM0, A0A2P6Q071, A0A2P6Q426, A0A2P6Q9K0, A0A2P6Q9V5, A0A2P6Q9W8, A0A2P6QAW0, A0A2P6QAW7, A0A2P6QAX1, A0A2P6QE20, A0A2P6QE23, A0A2P6QHC9, A0A2P6QK87, A0A2P6QXF9, A0A2P6QZ98, A0A2P6R0C1, A0A2P6R162, A0A2P6R330, A0A2P6R430, A0A2P6R7Y8, A0A2P6RI71, A0A2P6RS25, A0A2P6RZX2, A0A2P6S030, A0A2P6S3C3, A0A2P6S3C7, A0A2P6S4A1, A0A2P6S5U1, A0A2P6SEL5, A0A2P6SKV2, A0A2P6SMI4, A0A2P6SMW0
